Regulon: Prupe.7G001700 targets
Species: Prunus persica
Database: PlantRegMap
Method: promoter motif matches that lie in conserved elements or pass the FunTFBS conservation filter

Targets with a functional binding site (FunTFBS) (11):
Prupe.1G174100 Prupe.1G440700 Prupe.3G033400 Prupe.3G053100 Prupe.4G132100 Prupe.5G129100 Prupe.6G148600 Prupe.6G183700 Prupe.6G326800 Prupe.7G102500 Prupe.8G212600

Targets with a motif in a conserved element (27):
Prupe.5G157500, Prupe.6G159300, Prupe.6G184600, Prupe.6G001500, Prupe.5G135200, Prupe.6G300000, Prupe.4G103800, Prupe.5G197400, Prupe.3G183200, Prupe.6G088500, Prupe.3G243500, Prupe.3G163500, Prupe.3G061900, Prupe.6G098800, Prupe.2G137300, Prupe.1G458800, Prupe.6G349100, Prupe.2G285900, Prupe.3G051900, Prupe.1G258800, Prupe.6G254900, Prupe.5G202200, Prupe.3G219200, Prupe.8G247500, Prupe.7G208400,
Prupe.3G226800, Prupe.1G280500
